Lipoate biosynthesis in Latilactobacillus sakei CBA3614

Genome GCF_009676365.1 (Bacilli); 1 of 3 orthologous groups present.

- LplA, Lipoate-protein ligase A (COG0095; EC 6.3.1.20): GJ664_RS02455 (WP_035146659.1, 280 aa), GJ664_RS08650 (WP_016265095.1, 337 aa)
Not found in this genome: LipA (COG0320), LipB (COG0321)
